L-serine biosynthesis in Gordonia amarae NBRC 15530

Class: Amino-acid biosynthesis. Proteins placed by automatic annotation (unreviewed entries).

Sub-pathway: L-serine from 3-phospho-D-glycerate
Step 1 of 3: phosphoglycerate dehydrogenase (EC 1.1.1.95); 2-oxoglutarate reductase (EC 1.1.1.399). Genes: serA (GOAMR_09_00290, G7GK57)
  (2R)-3-phosphoglycerate + NAD(+) = 3-phosphooxypyruvate + NADH + H(+) [RHEA:12641]
  (R)-2-hydroxyglutarate + NAD(+) = 2-oxoglutarate + NADH + H(+) [RHEA:49612]
Step 2 of 3: phosphoserine transaminase (EC 2.6.1.52). Genes: serC (GOAMR_52_00400, G7GS79)
  O-phospho-L-serine + 2-oxoglutarate = 3-phosphooxypyruvate + L-glutamate [RHEA:14329]
  4-(phosphooxy)-L-threonine + 2-oxoglutarate = (R)-3-hydroxy-2-oxo-4-phosphooxybutanoate + L-glutamate [RHEA:16573]
Step 3 of 3: phosphoserine phosphatase (EC 3.1.3.3). Genes: serB (GOAMR_69_00860, G7GVE2)
  O-phospho-D-serine + H2O = D-serine + phosphate [RHEA:24873]
  O-phospho-L-serine + H2O = L-serine + phosphate [RHEA:21208]
